3-dehydroquinate biosynthesis I

Organism: Physcomitrella patens
Source: MossCyc enzyme list, placed on PMN pathways by enzyme name (computationally predicted pathway/genome database)

Reactions in order:
1. phosphoenolpyruvate + D-erythrose 4-phosphate + H2O => 3-deoxy-D-arabino-heptulosonate 7-phosphate + phosphate (EC 2.5.1.54; DAHPSYN-RXN)
   enzyme: 3-deoxy-7-phosphoheptulonate synthase, encoded by Pp3c11_5740, Pp3c2_29800, Pp3c2_35740, Pp3c14_14170, Pp3c1_31930, Pp3c1_6640, Pp3c7_22740
2. 3-deoxy-D-arabino-heptulosonate 7-phosphate => 3-dehydroquinate + phosphate (EC 4.2.3.4; 3-DEHYDROQUINATE-SYNTHASE-RXN)
   enzyme: 3-dehydroquinate synthase, encoded by Pp3c13_24150

Genes (8): Pp3c11_5740, Pp3c2_29800, Pp3c2_35740, Pp3c14_14170, Pp3c1_31930, Pp3c1_6640, Pp3c7_22740, Pp3c13_24150

Identifier: PWY-6164
Pathway class: 3-Dehydroquinate Biosynthesis
Part of: chorismate biosynthesis I
Linked pathways: D-erythrose 4-phosphate -> pentose phosphate pathway (non-oxidative branch); 3-dehydroquinate -> chorismate biosynthesis from 3-dehydroquinate; phosphoenolpyruvate -> Glycolysis
Evidence in the reference record: experimental

Summary (from the reference record of this pathway):
Chorismate is an intermediate in the synthesis of three amino acids: L-phenylalanine, L-tyrosine and L-tryptophan. In addition it is a precursor of folic acid, ubiquinone, menaquinone, and enterochelin [PMID 4200844]. Chorismate is synthesized from 3-dehydroquinate, which can be synthesized in different pathways in different organisms. In this pathway, which describes 3-dehydroquinate biosynthesis in bacteria, it is synthesized from the common central metabolism intermediate D-erythrose 4-phosphate in two steps. The pathway describes the first part of the shikimate pathway (see chorismate biosynthesis I), and is found in prokaryotes (mostly bacteria) and several eukaryotes, including ascomycete fungi, apicomplexans, plants and algae [PMID 16963634]. In Escherichia coli, the first reaction in the pathway is catalyzed by three separate enzymes, each of which is subject to feedback inhibition by one of the three amino acids that are synthesized from chorismate - L-phenylalanine, L-tyrosine and L-tryptophan. The enzyme subject to regulation by tryptophan (encoded by aroH) cannot be inhibited more than 60 percent, ensuring that sufficient enzymatic activity is present to permit synthesis of the other four metabolites synthesized from chorismate even in the presence of all three amino acids.
